Organism: Motilibacter rhizosphaerae. Proteins placed by automatic annotation (unreviewed entries).

Sub-pathway: isocitrate from oxaloacetate
Step 1 of 2: citrate synthase (unknown stereospecificity) (EC 2.3.3.16); citrate (Si)-synthase (EC 2.3.3.1). Genes: EV189_2919 (A0A4Q7NQV4), EV189_1636 (A0A4Q7NSM4)
  oxaloacetate + acetyl-CoA + H2O = citrate + CoA + H(+) [RHEA:16845]
Step 2 of 2: aconitate hydratase (EC 4.2.1.3). Genes: EV189_1296 (A0A4V2F4J4)
  citrate = D-threo-isocitrate [RHEA:10336]

Sub-pathway: succinyl-CoA from 2-oxoglutarate (dehydrogenase route)
Step 1 of 1: dihydrolipoyllysine-residue succinyltransferase (EC 2.3.1.61); oxoglutarate dehydrogenase (succinyl-transferring) (EC 1.2.4.2). Genes: EV189_2552 (A0A4Q7NPC8)
  N(6)-[(R)-dihydrolipoyl]-L-lysyl-[protein] + succinyl-CoA = N(6)-[(R)-S(8)-succinyldihydrolipoyl]-L-lysyl-[protein] + CoA [RHEA:15213]
  N(6)-[(R)-lipoyl]-L-lysyl-[protein] + 2-oxoglutarate + H(+) = N(6)-[(R)-S(8)-succinyldihydrolipoyl]-L-lysyl-[protein] + CO2 [RHEA:12188]

Sub-pathway: succinate from succinyl-CoA (ligase route)
Step 1 of 1: succinate--CoA ligase (ADP-forming) (EC 6.2.1.5); succinate--CoA ligase (GDP-forming) (EC 6.2.1.4). Genes: sucD (EV189_2082, A0A4Q7NT63), sucC (EV189_2083, A0A4Q7NTY7)
  succinate + ATP + CoA = succinyl-CoA + ADP + phosphate [RHEA:17661]
  GTP + succinate + CoA = succinyl-CoA + GDP + phosphate [RHEA:22120]

Sub-pathway: fumarate from succinate (eukaryal route)
Step 1 of 1: succinate dehydrogenase (EC 1.3.5.1). Genes: EV189_2062 (A0A4Q7NTX1)
  a quinone + succinate = fumarate + a quinol [RHEA:40523]

Sub-pathway: (S)-malate from fumarate
Step 1 of 1: fumarate hydratase (EC 4.2.1.2). Genes: fumC (EV189_2722, A0A4V2F4E2)
  (S)-malate = fumarate + H2O [RHEA:12460]

Not placed at a step:
Other members. Genes: EV189_1637 (A0A4Q7NS07)

Pathway: tricarboxylic acid cycle (carbohydrate metabolism) in Motilibacter rhizosphaerae.
